Lipoprotein biosynthesis (N-acyl transfer) in Aeromonas hydrophila subsp. hydrophila ATCC 7966

Class: Protein modification. Proteins placed by automatic annotation (unreviewed entries).

Member: apolipoprotein N-acyltransferase (EC 2.3.1.269). Genes: lnt (AHA_3245, A0KN85)
  N-terminal S-1,2-diacyl-sn-glyceryl-L-cysteinyl-[lipoprotein] + a glycerophospholipid = N-acyl-S-1,2-diacyl-sn-glyceryl-L-cysteinyl-[lipoprotein] + a 2-acyl-sn-glycero-3-phospholipid + H(+) [RHEA:48228]
